Organism: Anthoceros agrestis
Source: MapMan bin assignment (PLAZA 5.0)

Primary active (122):
AagrBONN_evm.TU.Sc2ySwM_117.1040, AagrBONN_evm.TU.Sc2ySwM_117.1276, AagrBONN_evm.TU.Sc2ySwM_117.1367, AagrBONN_evm.TU.Sc2ySwM_117.1368, AagrBONN_evm.TU.Sc2ySwM_117.1370, AagrBONN_evm.TU.Sc2ySwM_117.1654, AagrBONN_evm.TU.Sc2ySwM_117.1669, AagrBONN_evm.TU.Sc2ySwM_117.1856, AagrBONN_evm.TU.Sc2ySwM_117.1910, AagrBONN_evm.TU.Sc2ySwM_117.1911, AagrBONN_evm.TU.Sc2ySwM_117.1916, AagrBONN_evm.TU.Sc2ySwM_117.1917, AagrBONN_evm.TU.Sc2ySwM_117.1921, AagrBONN_evm.TU.Sc2ySwM_117.2214, AagrBONN_evm.TU.Sc2ySwM_117.2215, AagrBONN_evm.TU.Sc2ySwM_117.2510, AagrBONN_evm.TU.Sc2ySwM_117.2511, AagrBONN_evm.TU.Sc2ySwM_117.3044, AagrBONN_evm.TU.Sc2ySwM_117.329, AagrBONN_evm.TU.Sc2ySwM_117.3385, AagrBONN_evm.TU.Sc2ySwM_117.3779, AagrBONN_evm.TU.Sc2ySwM_117.3780, AagrBONN_evm.TU.Sc2ySwM_117.3849, AagrBONN_evm.TU.Sc2ySwM_117.3853, AagrBONN_evm.TU.Sc2ySwM_117.4043,
AagrBONN_evm.TU.Sc2ySwM_117.444, AagrBONN_evm.TU.Sc2ySwM_117.534, AagrBONN_evm.TU.Sc2ySwM_117.621, AagrBONN_evm.TU.Sc2ySwM_117.696, AagrBONN_evm.TU.Sc2ySwM_117.712, AagrBONN_evm.TU.Sc2ySwM_228.1261, AagrBONN_evm.TU.Sc2ySwM_228.1293, AagrBONN_evm.TU.Sc2ySwM_228.1840, AagrBONN_evm.TU.Sc2ySwM_228.201, AagrBONN_evm.TU.Sc2ySwM_228.2497, AagrBONN_evm.TU.Sc2ySwM_228.2553, AagrBONN_evm.TU.Sc2ySwM_228.2677, AagrBONN_evm.TU.Sc2ySwM_228.2789, AagrBONN_evm.TU.Sc2ySwM_228.2925, AagrBONN_evm.TU.Sc2ySwM_228.302, AagrBONN_evm.TU.Sc2ySwM_228.3304, AagrBONN_evm.TU.Sc2ySwM_228.3551, AagrBONN_evm.TU.Sc2ySwM_228.4173, AagrBONN_evm.TU.Sc2ySwM_228.4195, AagrBONN_evm.TU.Sc2ySwM_228.4544, AagrBONN_evm.TU.Sc2ySwM_228.5071, AagrBONN_evm.TU.Sc2ySwM_228.5693, AagrBONN_evm.TU.Sc2ySwM_228.5760, AagrBONN_evm.TU.Sc2ySwM_290.3, AagrBONN_evm.TU.Sc2ySwM_297.1,
AagrBONN_evm.TU.Sc2ySwM_327.4, AagrBONN_evm.TU.Sc2ySwM_339.1, AagrBONN_evm.TU.Sc2ySwM_340.147, AagrBONN_evm.TU.Sc2ySwM_340.257, AagrBONN_evm.TU.Sc2ySwM_340.427, AagrBONN_evm.TU.Sc2ySwM_340.429, AagrBONN_evm.TU.Sc2ySwM_340.430, AagrBONN_evm.TU.Sc2ySwM_340.431, AagrBONN_evm.TU.Sc2ySwM_340.432, AagrBONN_evm.TU.Sc2ySwM_340.437, AagrBONN_evm.TU.Sc2ySwM_344.1171, AagrBONN_evm.TU.Sc2ySwM_344.1314, AagrBONN_evm.TU.Sc2ySwM_344.1337, AagrBONN_evm.TU.Sc2ySwM_344.1375, AagrBONN_evm.TU.Sc2ySwM_344.1842, AagrBONN_evm.TU.Sc2ySwM_344.2248, AagrBONN_evm.TU.Sc2ySwM_344.2362, AagrBONN_evm.TU.Sc2ySwM_344.2700, AagrBONN_evm.TU.Sc2ySwM_344.3114, AagrBONN_evm.TU.Sc2ySwM_344.3141, AagrBONN_evm.TU.Sc2ySwM_344.3186, AagrBONN_evm.TU.Sc2ySwM_344.3236, AagrBONN_evm.TU.Sc2ySwM_344.3348, AagrBONN_evm.TU.Sc2ySwM_344.3531, AagrBONN_evm.TU.Sc2ySwM_344.3876,
AagrBONN_evm.TU.Sc2ySwM_344.4191, AagrBONN_evm.TU.Sc2ySwM_344.4219, AagrBONN_evm.TU.Sc2ySwM_344.4311, AagrBONN_evm.TU.Sc2ySwM_344.4333, AagrBONN_evm.TU.Sc2ySwM_344.4613, AagrBONN_evm.TU.Sc2ySwM_344.4616, AagrBONN_evm.TU.Sc2ySwM_344.4628, AagrBONN_evm.TU.Sc2ySwM_344.4783, AagrBONN_evm.TU.Sc2ySwM_344.4797, AagrBONN_evm.TU.Sc2ySwM_344.4897, AagrBONN_evm.TU.Sc2ySwM_344.5253, AagrBONN_evm.TU.Sc2ySwM_344.5301, AagrBONN_evm.TU.Sc2ySwM_344.5304, AagrBONN_evm.TU.Sc2ySwM_344.631, AagrBONN_evm.TU.Sc2ySwM_362.1114, AagrBONN_evm.TU.Sc2ySwM_362.1373, AagrBONN_evm.TU.Sc2ySwM_362.1400, AagrBONN_evm.TU.Sc2ySwM_362.2600, AagrBONN_evm.TU.Sc2ySwM_362.2601, AagrBONN_evm.TU.Sc2ySwM_362.2648, AagrBONN_evm.TU.Sc2ySwM_362.2767, AagrBONN_evm.TU.Sc2ySwM_362.2768, AagrBONN_evm.TU.Sc2ySwM_362.365, AagrBONN_evm.TU.Sc2ySwM_368.1120, AagrBONN_evm.TU.Sc2ySwM_368.1262,
AagrBONN_evm.TU.Sc2ySwM_368.1379, AagrBONN_evm.TU.Sc2ySwM_368.1406, AagrBONN_evm.TU.Sc2ySwM_368.148, AagrBONN_evm.TU.Sc2ySwM_368.1511, AagrBONN_evm.TU.Sc2ySwM_368.2085, AagrBONN_evm.TU.Sc2ySwM_368.2238, AagrBONN_evm.TU.Sc2ySwM_368.2295, AagrBONN_evm.TU.Sc2ySwM_368.2488, AagrBONN_evm.TU.Sc2ySwM_368.2673, AagrBONN_evm.TU.Sc2ySwM_368.2763, AagrBONN_evm.TU.Sc2ySwM_368.297, AagrBONN_evm.TU.Sc2ySwM_368.3036, AagrBONN_evm.TU.Sc2ySwM_368.713, AagrBONN_evm.TU.Sc2ySwM_368.777, AagrBONN_evm.TU.Sc2ySwM_368.787, AagrBONN_evm.TU.Sc2ySwM_368.810, AagrBONN_evm.TU.Sc2ySwM_368.813, AagrBONN_evm.TU.Sc2ySwM_368.918, AagrBONN_evm.TU.Sc2ySwM_369.271, AagrBONN_evm.TU.Sc2ySwM_369.367, AagrBONN_evm.TU.Sc2ySwM_369.539, AagrBONN_evm.TU.Sc2ySwM_94.8

Carrier-mediated (391):
AagrBONN_evm.TU.Sc2ySwM_117.1038, AagrBONN_evm.TU.Sc2ySwM_117.1091, AagrBONN_evm.TU.Sc2ySwM_117.1142, AagrBONN_evm.TU.Sc2ySwM_117.1226, AagrBONN_evm.TU.Sc2ySwM_117.1281, AagrBONN_evm.TU.Sc2ySwM_117.1290, AagrBONN_evm.TU.Sc2ySwM_117.1296, AagrBONN_evm.TU.Sc2ySwM_117.1318, AagrBONN_evm.TU.Sc2ySwM_117.1476, AagrBONN_evm.TU.Sc2ySwM_117.15, AagrBONN_evm.TU.Sc2ySwM_117.1564, AagrBONN_evm.TU.Sc2ySwM_117.1565, AagrBONN_evm.TU.Sc2ySwM_117.1567, AagrBONN_evm.TU.Sc2ySwM_117.1572, AagrBONN_evm.TU.Sc2ySwM_117.1573, AagrBONN_evm.TU.Sc2ySwM_117.1578, AagrBONN_evm.TU.Sc2ySwM_117.1582, AagrBONN_evm.TU.Sc2ySwM_117.1646, AagrBONN_evm.TU.Sc2ySwM_117.1769, AagrBONN_evm.TU.Sc2ySwM_117.1778, AagrBONN_evm.TU.Sc2ySwM_117.1801, AagrBONN_evm.TU.Sc2ySwM_117.1829, AagrBONN_evm.TU.Sc2ySwM_117.1844, AagrBONN_evm.TU.Sc2ySwM_117.2235, AagrBONN_evm.TU.Sc2ySwM_117.2283,
AagrBONN_evm.TU.Sc2ySwM_117.2368, AagrBONN_evm.TU.Sc2ySwM_117.2381, AagrBONN_evm.TU.Sc2ySwM_117.2406, AagrBONN_evm.TU.Sc2ySwM_117.2527, AagrBONN_evm.TU.Sc2ySwM_117.2530, AagrBONN_evm.TU.Sc2ySwM_117.2574, AagrBONN_evm.TU.Sc2ySwM_117.2741, AagrBONN_evm.TU.Sc2ySwM_117.2793, AagrBONN_evm.TU.Sc2ySwM_117.2841, AagrBONN_evm.TU.Sc2ySwM_117.2949, AagrBONN_evm.TU.Sc2ySwM_117.2973, AagrBONN_evm.TU.Sc2ySwM_117.2981, AagrBONN_evm.TU.Sc2ySwM_117.3046__3047, AagrBONN_evm.TU.Sc2ySwM_117.3140, AagrBONN_evm.TU.Sc2ySwM_117.3191, AagrBONN_evm.TU.Sc2ySwM_117.3224, AagrBONN_evm.TU.Sc2ySwM_117.3229, AagrBONN_evm.TU.Sc2ySwM_117.3407, AagrBONN_evm.TU.Sc2ySwM_117.342, AagrBONN_evm.TU.Sc2ySwM_117.3545, AagrBONN_evm.TU.Sc2ySwM_117.3553, AagrBONN_evm.TU.Sc2ySwM_117.3557, AagrBONN_evm.TU.Sc2ySwM_117.3559, AagrBONN_evm.TU.Sc2ySwM_117.357, AagrBONN_evm.TU.Sc2ySwM_117.3701,
AagrBONN_evm.TU.Sc2ySwM_117.3788, AagrBONN_evm.TU.Sc2ySwM_117.3854, AagrBONN_evm.TU.Sc2ySwM_117.388, AagrBONN_evm.TU.Sc2ySwM_117.3968, AagrBONN_evm.TU.Sc2ySwM_117.4054, AagrBONN_evm.TU.Sc2ySwM_117.406, AagrBONN_evm.TU.Sc2ySwM_117.4070, AagrBONN_evm.TU.Sc2ySwM_117.4080, AagrBONN_evm.TU.Sc2ySwM_117.433, AagrBONN_evm.TU.Sc2ySwM_117.461, AagrBONN_evm.TU.Sc2ySwM_117.488, AagrBONN_evm.TU.Sc2ySwM_117.633, AagrBONN_evm.TU.Sc2ySwM_117.860, AagrBONN_evm.TU.Sc2ySwM_228.1029, AagrBONN_evm.TU.Sc2ySwM_228.103, AagrBONN_evm.TU.Sc2ySwM_228.1036, AagrBONN_evm.TU.Sc2ySwM_228.106, AagrBONN_evm.TU.Sc2ySwM_228.1202, AagrBONN_evm.TU.Sc2ySwM_228.1206, AagrBONN_evm.TU.Sc2ySwM_228.1259, AagrBONN_evm.TU.Sc2ySwM_228.1264, AagrBONN_evm.TU.Sc2ySwM_228.137, AagrBONN_evm.TU.Sc2ySwM_228.1370, AagrBONN_evm.TU.Sc2ySwM_228.1436, AagrBONN_evm.TU.Sc2ySwM_228.1463,
AagrBONN_evm.TU.Sc2ySwM_228.149, AagrBONN_evm.TU.Sc2ySwM_228.1503, AagrBONN_evm.TU.Sc2ySwM_228.1532, AagrBONN_evm.TU.Sc2ySwM_228.1546, AagrBONN_evm.TU.Sc2ySwM_228.1547, AagrBONN_evm.TU.Sc2ySwM_228.1580, AagrBONN_evm.TU.Sc2ySwM_228.1586, AagrBONN_evm.TU.Sc2ySwM_228.1627, AagrBONN_evm.TU.Sc2ySwM_228.1689, AagrBONN_evm.TU.Sc2ySwM_228.1711, AagrBONN_evm.TU.Sc2ySwM_228.1800, AagrBONN_evm.TU.Sc2ySwM_228.2024, AagrBONN_evm.TU.Sc2ySwM_228.2025, AagrBONN_evm.TU.Sc2ySwM_228.2026, AagrBONN_evm.TU.Sc2ySwM_228.2050, AagrBONN_evm.TU.Sc2ySwM_228.2053, AagrBONN_evm.TU.Sc2ySwM_228.2168, AagrBONN_evm.TU.Sc2ySwM_228.2220, AagrBONN_evm.TU.Sc2ySwM_228.2337, AagrBONN_evm.TU.Sc2ySwM_228.2341, AagrBONN_evm.TU.Sc2ySwM_228.2367, AagrBONN_evm.TU.Sc2ySwM_228.2379, AagrBONN_evm.TU.Sc2ySwM_228.2419, AagrBONN_evm.TU.Sc2ySwM_228.2423, AagrBONN_evm.TU.Sc2ySwM_228.2431,
AagrBONN_evm.TU.Sc2ySwM_228.2536, AagrBONN_evm.TU.Sc2ySwM_228.2563, AagrBONN_evm.TU.Sc2ySwM_228.2587, AagrBONN_evm.TU.Sc2ySwM_228.2590, AagrBONN_evm.TU.Sc2ySwM_228.2605, AagrBONN_evm.TU.Sc2ySwM_228.2641, AagrBONN_evm.TU.Sc2ySwM_228.2665, AagrBONN_evm.TU.Sc2ySwM_228.2693, AagrBONN_evm.TU.Sc2ySwM_228.2848, AagrBONN_evm.TU.Sc2ySwM_228.2876, AagrBONN_evm.TU.Sc2ySwM_228.3042, AagrBONN_evm.TU.Sc2ySwM_228.3098, AagrBONN_evm.TU.Sc2ySwM_228.3122, AagrBONN_evm.TU.Sc2ySwM_228.3150, AagrBONN_evm.TU.Sc2ySwM_228.3159, AagrBONN_evm.TU.Sc2ySwM_228.3162, AagrBONN_evm.TU.Sc2ySwM_228.3280, AagrBONN_evm.TU.Sc2ySwM_228.3502, AagrBONN_evm.TU.Sc2ySwM_228.352, AagrBONN_evm.TU.Sc2ySwM_228.3549, AagrBONN_evm.TU.Sc2ySwM_228.3590, AagrBONN_evm.TU.Sc2ySwM_228.3591, AagrBONN_evm.TU.Sc2ySwM_228.366, AagrBONN_evm.TU.Sc2ySwM_228.3687, AagrBONN_evm.TU.Sc2ySwM_228.3704,
AagrBONN_evm.TU.Sc2ySwM_228.372, AagrBONN_evm.TU.Sc2ySwM_228.3831, AagrBONN_evm.TU.Sc2ySwM_228.3870, AagrBONN_evm.TU.Sc2ySwM_228.3895, AagrBONN_evm.TU.Sc2ySwM_228.393, AagrBONN_evm.TU.Sc2ySwM_228.3938, AagrBONN_evm.TU.Sc2ySwM_228.3943, AagrBONN_evm.TU.Sc2ySwM_228.3956, AagrBONN_evm.TU.Sc2ySwM_228.3959, AagrBONN_evm.TU.Sc2ySwM_228.3964, AagrBONN_evm.TU.Sc2ySwM_228.3984, AagrBONN_evm.TU.Sc2ySwM_228.3986, AagrBONN_evm.TU.Sc2ySwM_228.4000, AagrBONN_evm.TU.Sc2ySwM_228.4041, AagrBONN_evm.TU.Sc2ySwM_228.4115, AagrBONN_evm.TU.Sc2ySwM_228.4130, AagrBONN_evm.TU.Sc2ySwM_228.4154, AagrBONN_evm.TU.Sc2ySwM_228.4174, AagrBONN_evm.TU.Sc2ySwM_228.4275, AagrBONN_evm.TU.Sc2ySwM_228.4348, AagrBONN_evm.TU.Sc2ySwM_228.4465, AagrBONN_evm.TU.Sc2ySwM_228.4490, AagrBONN_evm.TU.Sc2ySwM_228.4504, AagrBONN_evm.TU.Sc2ySwM_228.4536, AagrBONN_evm.TU.Sc2ySwM_228.4586,
AagrBONN_evm.TU.Sc2ySwM_228.4651, AagrBONN_evm.TU.Sc2ySwM_228.4652, AagrBONN_evm.TU.Sc2ySwM_228.4757, AagrBONN_evm.TU.Sc2ySwM_228.477, AagrBONN_evm.TU.Sc2ySwM_228.4778, AagrBONN_evm.TU.Sc2ySwM_228.4786, AagrBONN_evm.TU.Sc2ySwM_228.486, AagrBONN_evm.TU.Sc2ySwM_228.5049, AagrBONN_evm.TU.Sc2ySwM_228.535, AagrBONN_evm.TU.Sc2ySwM_228.5376, AagrBONN_evm.TU.Sc2ySwM_228.541, AagrBONN_evm.TU.Sc2ySwM_228.544, AagrBONN_evm.TU.Sc2ySwM_228.5485, AagrBONN_evm.TU.Sc2ySwM_228.5501, AagrBONN_evm.TU.Sc2ySwM_228.5502, AagrBONN_evm.TU.Sc2ySwM_228.5503, AagrBONN_evm.TU.Sc2ySwM_228.5552, AagrBONN_evm.TU.Sc2ySwM_228.5580, AagrBONN_evm.TU.Sc2ySwM_228.5708, AagrBONN_evm.TU.Sc2ySwM_228.576, AagrBONN_evm.TU.Sc2ySwM_228.5770, AagrBONN_evm.TU.Sc2ySwM_228.5798, AagrBONN_evm.TU.Sc2ySwM_228.5802, AagrBONN_evm.TU.Sc2ySwM_228.601, AagrBONN_evm.TU.Sc2ySwM_228.655,
AagrBONN_evm.TU.Sc2ySwM_228.670, AagrBONN_evm.TU.Sc2ySwM_228.93, AagrBONN_evm.TU.Sc2ySwM_228.95, AagrBONN_evm.TU.Sc2ySwM_27.12, AagrBONN_evm.TU.Sc2ySwM_27.6, AagrBONN_evm.TU.Sc2ySwM_27.8, AagrBONN_evm.TU.Sc2ySwM_290.6, AagrBONN_evm.TU.Sc2ySwM_340.218, AagrBONN_evm.TU.Sc2ySwM_340.487, AagrBONN_evm.TU.Sc2ySwM_340.66, AagrBONN_evm.TU.Sc2ySwM_340.922, AagrBONN_evm.TU.Sc2ySwM_344.1031, AagrBONN_evm.TU.Sc2ySwM_344.1088, AagrBONN_evm.TU.Sc2ySwM_344.1102, AagrBONN_evm.TU.Sc2ySwM_344.1127, AagrBONN_evm.TU.Sc2ySwM_344.1131, AagrBONN_evm.TU.Sc2ySwM_344.1252, AagrBONN_evm.TU.Sc2ySwM_344.1281, AagrBONN_evm.TU.Sc2ySwM_344.1348, AagrBONN_evm.TU.Sc2ySwM_344.1350, AagrBONN_evm.TU.Sc2ySwM_344.14, AagrBONN_evm.TU.Sc2ySwM_344.146, AagrBONN_evm.TU.Sc2ySwM_344.1578, AagrBONN_evm.TU.Sc2ySwM_344.1618, AagrBONN_evm.TU.Sc2ySwM_344.1635,
AagrBONN_evm.TU.Sc2ySwM_344.1697, AagrBONN_evm.TU.Sc2ySwM_344.1719, AagrBONN_evm.TU.Sc2ySwM_344.1872, AagrBONN_evm.TU.Sc2ySwM_344.1874, AagrBONN_evm.TU.Sc2ySwM_344.1928, AagrBONN_evm.TU.Sc2ySwM_344.1955, AagrBONN_evm.TU.Sc2ySwM_344.1958, AagrBONN_evm.TU.Sc2ySwM_344.2001, AagrBONN_evm.TU.Sc2ySwM_344.2006, AagrBONN_evm.TU.Sc2ySwM_344.2080, AagrBONN_evm.TU.Sc2ySwM_344.2099, AagrBONN_evm.TU.Sc2ySwM_344.2138, AagrBONN_evm.TU.Sc2ySwM_344.2144, AagrBONN_evm.TU.Sc2ySwM_344.2220, AagrBONN_evm.TU.Sc2ySwM_344.2369, AagrBONN_evm.TU.Sc2ySwM_344.2403, AagrBONN_evm.TU.Sc2ySwM_344.2498, AagrBONN_evm.TU.Sc2ySwM_344.2551, AagrBONN_evm.TU.Sc2ySwM_344.2573, AagrBONN_evm.TU.Sc2ySwM_344.2585, AagrBONN_evm.TU.Sc2ySwM_344.2609, AagrBONN_evm.TU.Sc2ySwM_344.2678, AagrBONN_evm.TU.Sc2ySwM_344.2712, AagrBONN_evm.TU.Sc2ySwM_344.2714, AagrBONN_evm.TU.Sc2ySwM_344.2718,
AagrBONN_evm.TU.Sc2ySwM_344.2720, AagrBONN_evm.TU.Sc2ySwM_344.2723, AagrBONN_evm.TU.Sc2ySwM_344.2761, AagrBONN_evm.TU.Sc2ySwM_344.278, AagrBONN_evm.TU.Sc2ySwM_344.2787, AagrBONN_evm.TU.Sc2ySwM_344.2858, AagrBONN_evm.TU.Sc2ySwM_344.286, AagrBONN_evm.TU.Sc2ySwM_344.2860, AagrBONN_evm.TU.Sc2ySwM_344.2882, AagrBONN_evm.TU.Sc2ySwM_344.2888, AagrBONN_evm.TU.Sc2ySwM_344.2927, AagrBONN_evm.TU.Sc2ySwM_344.3404, AagrBONN_evm.TU.Sc2ySwM_344.3447, AagrBONN_evm.TU.Sc2ySwM_344.3457, AagrBONN_evm.TU.Sc2ySwM_344.3514, AagrBONN_evm.TU.Sc2ySwM_344.3601, AagrBONN_evm.TU.Sc2ySwM_344.3815, AagrBONN_evm.TU.Sc2ySwM_344.3837, AagrBONN_evm.TU.Sc2ySwM_344.3838, AagrBONN_evm.TU.Sc2ySwM_344.3841, AagrBONN_evm.TU.Sc2ySwM_344.3935, AagrBONN_evm.TU.Sc2ySwM_344.3951, AagrBONN_evm.TU.Sc2ySwM_344.3962, AagrBONN_evm.TU.Sc2ySwM_344.3991, AagrBONN_evm.TU.Sc2ySwM_344.4115,
AagrBONN_evm.TU.Sc2ySwM_344.4117, AagrBONN_evm.TU.Sc2ySwM_344.4173, AagrBONN_evm.TU.Sc2ySwM_344.4390, AagrBONN_evm.TU.Sc2ySwM_344.4396, AagrBONN_evm.TU.Sc2ySwM_344.4420, AagrBONN_evm.TU.Sc2ySwM_344.4470, AagrBONN_evm.TU.Sc2ySwM_344.4482, AagrBONN_evm.TU.Sc2ySwM_344.4501, AagrBONN_evm.TU.Sc2ySwM_344.4555, AagrBONN_evm.TU.Sc2ySwM_344.4556, AagrBONN_evm.TU.Sc2ySwM_344.4557, AagrBONN_evm.TU.Sc2ySwM_344.4597, AagrBONN_evm.TU.Sc2ySwM_344.4622, AagrBONN_evm.TU.Sc2ySwM_344.4663, AagrBONN_evm.TU.Sc2ySwM_344.4667, AagrBONN_evm.TU.Sc2ySwM_344.4715, AagrBONN_evm.TU.Sc2ySwM_344.4782, AagrBONN_evm.TU.Sc2ySwM_344.4863, AagrBONN_evm.TU.Sc2ySwM_344.4888, AagrBONN_evm.TU.Sc2ySwM_344.5130, AagrBONN_evm.TU.Sc2ySwM_344.5331, AagrBONN_evm.TU.Sc2ySwM_344.5359, AagrBONN_evm.TU.Sc2ySwM_344.5498, AagrBONN_evm.TU.Sc2ySwM_344.665, AagrBONN_evm.TU.Sc2ySwM_344.747,
AagrBONN_evm.TU.Sc2ySwM_344.808, AagrBONN_evm.TU.Sc2ySwM_344.818, AagrBONN_evm.TU.Sc2ySwM_344.852, AagrBONN_evm.TU.Sc2ySwM_344.881, AagrBONN_evm.TU.Sc2ySwM_344.91, AagrBONN_evm.TU.Sc2ySwM_344.910, AagrBONN_evm.TU.Sc2ySwM_344.933, AagrBONN_evm.TU.Sc2ySwM_344.969, AagrBONN_evm.TU.Sc2ySwM_362.1139, AagrBONN_evm.TU.Sc2ySwM_362.1140, AagrBONN_evm.TU.Sc2ySwM_362.1141, AagrBONN_evm.TU.Sc2ySwM_362.1160, AagrBONN_evm.TU.Sc2ySwM_362.1167, AagrBONN_evm.TU.Sc2ySwM_362.1208, AagrBONN_evm.TU.Sc2ySwM_362.131, AagrBONN_evm.TU.Sc2ySwM_362.1463, AagrBONN_evm.TU.Sc2ySwM_362.1613, AagrBONN_evm.TU.Sc2ySwM_362.162, AagrBONN_evm.TU.Sc2ySwM_362.1635, AagrBONN_evm.TU.Sc2ySwM_362.1804, AagrBONN_evm.TU.Sc2ySwM_362.1936, AagrBONN_evm.TU.Sc2ySwM_362.2071, AagrBONN_evm.TU.Sc2ySwM_362.2276, AagrBONN_evm.TU.Sc2ySwM_362.2295, AagrBONN_evm.TU.Sc2ySwM_362.2379,
AagrBONN_evm.TU.Sc2ySwM_362.2436, AagrBONN_evm.TU.Sc2ySwM_362.248, AagrBONN_evm.TU.Sc2ySwM_362.2526, AagrBONN_evm.TU.Sc2ySwM_362.2528, AagrBONN_evm.TU.Sc2ySwM_362.2564, AagrBONN_evm.TU.Sc2ySwM_362.2634, AagrBONN_evm.TU.Sc2ySwM_362.2635, AagrBONN_evm.TU.Sc2ySwM_362.2640, AagrBONN_evm.TU.Sc2ySwM_362.2641, AagrBONN_evm.TU.Sc2ySwM_362.2650, AagrBONN_evm.TU.Sc2ySwM_362.2715, AagrBONN_evm.TU.Sc2ySwM_362.2807, AagrBONN_evm.TU.Sc2ySwM_362.2879, AagrBONN_evm.TU.Sc2ySwM_362.2900, AagrBONN_evm.TU.Sc2ySwM_362.2953, AagrBONN_evm.TU.Sc2ySwM_362.350, AagrBONN_evm.TU.Sc2ySwM_362.357, AagrBONN_evm.TU.Sc2ySwM_362.364, AagrBONN_evm.TU.Sc2ySwM_362.442, AagrBONN_evm.TU.Sc2ySwM_362.489, AagrBONN_evm.TU.Sc2ySwM_362.518, AagrBONN_evm.TU.Sc2ySwM_362.581, AagrBONN_evm.TU.Sc2ySwM_362.691, AagrBONN_evm.TU.Sc2ySwM_362.694, AagrBONN_evm.TU.Sc2ySwM_362.740,
AagrBONN_evm.TU.Sc2ySwM_362.946, AagrBONN_evm.TU.Sc2ySwM_362.969, AagrBONN_evm.TU.Sc2ySwM_362.986, AagrBONN_evm.TU.Sc2ySwM_368.1022, AagrBONN_evm.TU.Sc2ySwM_368.1065, AagrBONN_evm.TU.Sc2ySwM_368.1084, AagrBONN_evm.TU.Sc2ySwM_368.1085, AagrBONN_evm.TU.Sc2ySwM_368.1241, AagrBONN_evm.TU.Sc2ySwM_368.1490, AagrBONN_evm.TU.Sc2ySwM_368.1508, AagrBONN_evm.TU.Sc2ySwM_368.1697, AagrBONN_evm.TU.Sc2ySwM_368.1742, AagrBONN_evm.TU.Sc2ySwM_368.1920, AagrBONN_evm.TU.Sc2ySwM_368.1984, AagrBONN_evm.TU.Sc2ySwM_368.2071, AagrBONN_evm.TU.Sc2ySwM_368.2159, AagrBONN_evm.TU.Sc2ySwM_368.2192, AagrBONN_evm.TU.Sc2ySwM_368.2218, AagrBONN_evm.TU.Sc2ySwM_368.2243, AagrBONN_evm.TU.Sc2ySwM_368.2244, AagrBONN_evm.TU.Sc2ySwM_368.2245, AagrBONN_evm.TU.Sc2ySwM_368.2254, AagrBONN_evm.TU.Sc2ySwM_368.2256, AagrBONN_evm.TU.Sc2ySwM_368.2264, AagrBONN_evm.TU.Sc2ySwM_368.2297,
AagrBONN_evm.TU.Sc2ySwM_368.2381, AagrBONN_evm.TU.Sc2ySwM_368.2385, AagrBONN_evm.TU.Sc2ySwM_368.2407, AagrBONN_evm.TU.Sc2ySwM_368.2411, AagrBONN_evm.TU.Sc2ySwM_368.249, AagrBONN_evm.TU.Sc2ySwM_368.2498, AagrBONN_evm.TU.Sc2ySwM_368.2502, AagrBONN_evm.TU.Sc2ySwM_368.2514, AagrBONN_evm.TU.Sc2ySwM_368.2516, AagrBONN_evm.TU.Sc2ySwM_368.2517, AagrBONN_evm.TU.Sc2ySwM_368.2530, AagrBONN_evm.TU.Sc2ySwM_368.2650, AagrBONN_evm.TU.Sc2ySwM_368.2655, AagrBONN_evm.TU.Sc2ySwM_368.2703, AagrBONN_evm.TU.Sc2ySwM_368.3248, AagrBONN_evm.TU.Sc2ySwM_368.3371, AagrBONN_evm.TU.Sc2ySwM_368.3383, AagrBONN_evm.TU.Sc2ySwM_368.3394, AagrBONN_evm.TU.Sc2ySwM_368.3427, AagrBONN_evm.TU.Sc2ySwM_368.482, AagrBONN_evm.TU.Sc2ySwM_368.520, AagrBONN_evm.TU.Sc2ySwM_368.573, AagrBONN_evm.TU.Sc2ySwM_368.582, AagrBONN_evm.TU.Sc2ySwM_368.618, AagrBONN_evm.TU.Sc2ySwM_368.996,
AagrBONN_evm.TU.Sc2ySwM_369.219, AagrBONN_evm.TU.Sc2ySwM_369.262, AagrBONN_evm.TU.Sc2ySwM_369.273, AagrBONN_evm.TU.Sc2ySwM_369.299, AagrBONN_evm.TU.Sc2ySwM_369.342, AagrBONN_evm.TU.Sc2ySwM_369.481, AagrBONN_evm.TU.Sc2ySwM_369.491, AagrBONN_evm.TU.Sc2ySwM_369.562, AagrBONN_evm.TU.Sc2ySwM_369.569, AagrBONN_evm.TU.Sc2ySwM_369.571, AagrBONN_evm.TU.Sc2ySwM_369.574, AagrBONN_evm.TU.Sc2ySwM_67.1, AagrBONN_evm.TU.Sc2ySwM_83.1, AagrBONN_evm.TU.Sc2ySwM_83.5, AagrBONN_evm.TU.Sc2ySwM_84.1, AagrBONN_evm.TU.Sc2ySwM_84.2

Channels (80):
AagrBONN_evm.TU.Sc2ySwM_104.2, AagrBONN_evm.TU.Sc2ySwM_340.109, AagrBONN_evm.TU.Sc2ySwM_228.681, AagrBONN_evm.TU.Sc2ySwM_228.4601, AagrBONN_evm.TU.Sc2ySwM_228.958, AagrBONN_evm.TU.Sc2ySwM_344.2152, AagrBONN_evm.TU.Sc2ySwM_117.3161, AagrBONN_evm.TU.Sc2ySwM_362.2377, AagrBONN_evm.TU.Sc2ySwM_117.1915, AagrBONN_evm.TU.Sc2ySwM_368.2877, AagrBONN_evm.TU.Sc2ySwM_178.8, AagrBONN_evm.TU.Sc2ySwM_344.3845, AagrBONN_evm.TU.Sc2ySwM_362.1549, AagrBONN_evm.TU.Sc2ySwM_193.1, AagrBONN_evm.TU.Sc2ySwM_368.3408, AagrBONN_evm.TU.Sc2ySwM_228.3664, AagrBONN_evm.TU.Sc2ySwM_344.4126, AagrBONN_evm.TU.Sc2ySwM_178.3, AagrBONN_evm.TU.Sc2ySwM_368.1082, AagrBONN_evm.TU.Sc2ySwM_362.1538, AagrBONN_evm.TU.Sc2ySwM_228.1879, AagrBONN_evm.TU.Sc2ySwM_344.3805, AagrBONN_evm.TU.Sc2ySwM_368.784, AagrBONN_evm.TU.Sc2ySwM_368.3235, AagrBONN_evm.TU.Sc2ySwM_344.1283,
AagrBONN_evm.TU.Sc2ySwM_9.3, AagrBONN_evm.TU.Sc2ySwM_117.1353, AagrBONN_evm.TU.Sc2ySwM_369.267, AagrBONN_evm.TU.Sc2ySwM_117.1382, AagrBONN_evm.TU.Sc2ySwM_228.2538, AagrBONN_evm.TU.Sc2ySwM_117.2670, AagrBONN_evm.TU.Sc2ySwM_368.1921, AagrBONN_evm.TU.Sc2ySwM_228.452, AagrBONN_evm.TU.Sc2ySwM_192.7, AagrBONN_evm.TU.Sc2ySwM_362.434, AagrBONN_evm.TU.Sc2ySwM_344.5028, AagrBONN_evm.TU.Sc2ySwM_362.1605, AagrBONN_evm.TU.Sc2ySwM_368.329, AagrBONN_evm.TU.Sc2ySwM_228.5813, AagrBONN_evm.TU.Sc2ySwM_228.672, AagrBONN_evm.TU.Sc2ySwM_117.2360, AagrBONN_evm.TU.Sc2ySwM_362.2092, AagrBONN_evm.TU.Sc2ySwM_228.1266, AagrBONN_evm.TU.Sc2ySwM_117.3288, AagrBONN_evm.TU.Sc2ySwM_36.2, AagrBONN_evm.TU.Sc2ySwM_117.3077, AagrBONN_evm.TU.Sc2ySwM_117.415, AagrBONN_evm.TU.Sc2ySwM_228.2628, AagrBONN_evm.TU.Sc2ySwM_362.1648, AagrBONN_evm.TU.Sc2ySwM_368.2343,
AagrBONN_evm.TU.Sc2ySwM_362.1541, AagrBONN_evm.TU.Sc2ySwM_117.2855, AagrBONN_evm.TU.Sc2ySwM_369.468, AagrBONN_evm.TU.Sc2ySwM_362.1957, AagrBONN_evm.TU.Sc2ySwM_117.4085, AagrBONN_evm.TU.Sc2ySwM_344.3752, AagrBONN_evm.TU.Sc2ySwM_117.3093, AagrBONN_evm.TU.Sc2ySwM_117.793, AagrBONN_evm.TU.Sc2ySwM_228.583, AagrBONN_evm.TU.Sc2ySwM_344.1481, AagrBONN_evm.TU.Sc2ySwM_344.674, AagrBONN_evm.TU.Sc2ySwM_362.2089, AagrBONN_evm.TU.Sc2ySwM_344.5080, AagrBONN_evm.TU.Sc2ySwM_100.2, AagrBONN_evm.TU.Sc2ySwM_178.12, AagrBONN_evm.TU.Sc2ySwM_228.1967, AagrBONN_evm.TU.Sc2ySwM_117.41, AagrBONN_evm.TU.Sc2ySwM_117.2935, AagrBONN_evm.TU.Sc2ySwM_362.1479, AagrBONN_evm.TU.Sc2ySwM_344.1394, AagrBONN_evm.TU.Sc2ySwM_117.1843, AagrBONN_evm.TU.Sc2ySwM_117.2522, AagrBONN_evm.TU.Sc2ySwM_117.45, AagrBONN_evm.TU.Sc2ySwM_228.3525, AagrBONN_evm.TU.Sc2ySwM_228.3240,
AagrBONN_evm.TU.Sc2ySwM_362.1543, AagrBONN_evm.TU.Sc2ySwM_87.3, AagrBONN_evm.TU.Sc2ySwM_117.247, AagrBONN_evm.TU.Sc2ySwM_368.2677, AagrBONN_evm.TU.Sc2ySwM_117.2350

Porins (9):
AagrBONN_evm.TU.Sc2ySwM_117.3401, AagrBONN_evm.TU.Sc2ySwM_228.1390, AagrBONN_evm.TU.Sc2ySwM_228.3158, AagrBONN_evm.TU.Sc2ySwM_228.3716, AagrBONN_evm.TU.Sc2ySwM_344.1605, AagrBONN_evm.TU.Sc2ySwM_344.4857, AagrBONN_evm.TU.Sc2ySwM_362.1823, AagrBONN_evm.TU.Sc2ySwM_362.1825, AagrBONN_evm.TU.Sc2ySwM_362.2829

MapMan bin: Solute transport
Identifier: 24
Child terms with annotated genes: Solute transport > primary active transport (122); Solute transport > carrier-mediated transport (391); Solute transport > channels (80); Solute transport > porins (9)
